Gemmobacter-aquarius (paromita98/RECONSTRUCTION-OF-GENOME-SCALE-METABOLIC-MODEL): salicin biosynthesis
Organism: Paragemmobacter aquarius
14 reactions and 8 genes.

reaction | equation | compartment | EC | gene rule | PMID
rxn00957_c0: 4-hydroxybenzaldehyde:NAD+ oxidoreductase | H2O + NAD + p-Hydroxybenzaldehyde <-> 2 H+ + NADH + 4-Hydroxybenzoate | cytosol | 1.2.1.28 | NZ_CP028918_1_1433931_1432498 or NZ_CP028918_1_498080_499537 or NZ_CP028918_1_542245_540866 or NZ_CP028918_1_722600_724018 | -
rxn01293_c0: Aromatic alcohol:NAD+ oxidoreductase | NAD + Phenylcarbinol <-> H+ + NADH + Benzaldehyde | cytosol | 1.1.1.90 | - | -
rxn01032_c0: Benzaldehyde:NAD+ oxidoreductase | H2O + NAD + Benzaldehyde <-> 2 H+ + NADH + Benzoate | cytosol | 1.2.1.29 | NZ_CP028918_1_1433937_1432510 or NZ_CP028918_1_2025746_2024340 or NZ_CP028918_1_2453757_2452324 or NZ_CP028918_1_498080_499537 or NZ_CP028918_1_542275_540935 or NZ_CP028918_1_722600_724018 | -
rxn01597_c0: cyclohexanol:NAD+ oxidoreductase | H+ + NADH + Cyclohexanone <-> NAD + Hexalin | cytosol | 1.1.1.90 | - | -
rxn01902_c0: Phenylethylalcohol:NAD+ oxidoreductase | NAD + 2-phenylethanol <-> H+ + NADH + alpha-Tolualdehyde | cytosol | 1.1.1.1 | - | -
rxn02996_c0: 4-Hydroxyphenylethanol:NAD+ oxidoreductase | NAD + Tyrosol <-> H+ + NADH + 4-Hydroxyphenylacetaldehyde | cytosol | 1.1.1.1 | - | -
rxn03547_c0: p-Cumic alcohol:NAD+ oxidoreductase | NAD + p-Cumic alcohol <-> H+ + NADH + Cuminaldehyde | cytosol | 1.1.1.90 | - | -
rxn03594_c0: 4-Methylbenzyl alcohol:NAD+ oxidoreductase | NAD + 4-Tolylcarbinol <-> H+ + NADH + p-Tolualdehyde | cytosol | 1.1.1.90 | - | -
rxn03601_c0: p-Methylbenzaldehyde:NADP+ oxidoreductase | H2O + NADP + p-Tolualdehyde <-> 2 H+ + NADPH + Toluate | cytosol | 1.2.1.28 | NZ_CP028918_1_1433931_1432498 or NZ_CP028918_1_498080_499537 or NZ_CP028918_1_542245_540866 | -
rxn03649_c0: Benzyl alcohol dehydrogenase | NAD + 3-methylbenzylalcohol <-> H+ + NADH + m-Tolualdehyde | cytosol | 1.1.1.90 | - | -
rxn03935_c0: rxn03935 | H2O + NADP + m-Tolualdehyde <-> 2 H+ + NADPH + m-toluate | cytosol | 1.2.1.28 | NZ_CP028918_1_1433931_1432498 or NZ_CP028918_1_498080_499537 or NZ_CP028918_1_542245_540866 | -
rxn03650_c0: rxn03650 | NAD + 2-Methylbenzyl alcohol <-> H+ + NADH + o-Tolualdehyde | cytosol | 1.1.1.90 | - | -
rxn03934_c0: rxn03934 | H2O + NADP + o-Tolualdehyde <-> 2 H+ + NADPH + o-Toluate | cytosol | 1.2.1.28 | NZ_CP028918_1_1433931_1432498 or NZ_CP028918_1_498080_499537 or NZ_CP028918_1_542245_540866 | -
rxn07482_c0: 3-hydroxybenzaldehyde:NAD+ oxidoreductase | H2O + NAD + 3-Hydroxybenzaldehyde <-> 2 H+ + NADH + 3-Hydroxybenzoate | cytosol | 1.2.1.28 | NZ_CP028918_1_1433931_1432498 or NZ_CP028918_1_498080_499537 or NZ_CP028918_1_542245_540866 or NZ_CP028918_1_722600_724018 | -

Genes: NZ_CP028918_1_1433931_1432498, NZ_CP028918_1_498080_499537, NZ_CP028918_1_542245_540866, NZ_CP028918_1_722600_724018, NZ_CP028918_1_1433937_1432510, NZ_CP028918_1_2025746_2024340, NZ_CP028918_1_2453757_2452324, NZ_CP028918_1_542275_540935